EMBL GEMs Allofrancisella guangzhouensis 08HL01032: Tyrosine, Tryptophan, and Phenylalanine Metabolism
Organism: Allofrancisella guangzhouensis 08HL01032
19 reactions and 19 genes.
The model file names no subsystems; reactions are grouped by the subsystem or pathway that their identifiers have in BiGG, VMH, KEGG or MetaCyc, so a group may be only a fragment of its pathway.

1. 3-deoxy-D-arabino-heptulosonate 7-phosphate synthetase, EC 2.5.1.54
   D-Erythrose 4-phosphate + H2O + Phosphoenolpyruvate -> 2-Dehydro-3-deoxy-D-arabino-heptonate 7-phosphate + Phosphate  (cytosol)
   Genes: WP_039124662.1

2. 3-dehydroquinate synthase, EC 4.2.3.4
   2-Dehydro-3-deoxy-D-arabino-heptonate 7-phosphate -> 3-Dehydroquinate + Phosphate  (cytosol)
   Genes: WP_039124904.1

3. 3-dehydroquinate dehydratase, irreversible, EC 4.2.1.10
   3-Dehydroquinate -> 3-Dehydroshikimate + H2O  (cytosol)
   Genes: WP_039125408.1

4. Shikimate dehydrogenase, EC 1.1.1.282
   3-Dehydroshikimate + H+ + NADPH <-> NADP+ + Shikimate  (cytosol)
   Genes: WP_039123226.1

5. Shikimate kinase, EC 2.7.1.71
   ATP + Shikimate -> ADP + H+ + Shikimate 5-phosphate  (cytosol)
   Genes: WP_039125818.1

6. 3-phosphoshikimate 1-carboxyvinyltransferase, EC 2.5.1.19
   Phosphoenolpyruvate + Shikimate 5-phosphate <-> 5-O-(1-Carboxyvinyl)-3-phosphoshikimate + Phosphate  (cytosol)
   Genes: WP_039124222.1

7. Chorismate synthase, EC 4.2.3.5
   5-O-(1-Carboxyvinyl)-3-phosphoshikimate -> Chorismate + Phosphate  (cytosol)
   Genes: WP_039125654.1

8. Anthranilate synthase, EC 4.1.3.27
   Chorismate + L-Glutamine -> Anthranilate + L-Glutamate + H+ + Pyruvate  (cytosol)
   Genes: WP_039124488.1 or (WP_039123330.1 and WP_039123334.1)

9. Anthranilate phosphoribosyltransferase, EC 2.4.2.18
   Anthranilate + 5-Phospho-alpha-D-ribose 1-diphosphate -> Diphosphate + N-(5-Phospho-D-ribosyl)anthranilate  (cytosol)
   Genes: WP_039123330.1 or WP_039124488.1

10. Phosphoribosylanthranilate isomerase (irreversible), EC 5.3.1.24
   N-(5-Phospho-D-ribosyl)anthranilate -> 1-(2-Carboxyphenylamino)-1-deoxy-D-ribulose 5-phosphate  (cytosol)
   Genes: WP_039123268.1

11. Indole-3-glycerol-phosphate synthase, EC 4.1.1.48
   1-(2-Carboxyphenylamino)-1-deoxy-D-ribulose 5-phosphate + H+ -> C'-(3-Indolyl)-glycerol 3-phosphate + CO2 + H2O  (cytosol)
   Genes: WP_039123268.1

12. Tryptophan synthase (indoleglycerol phosphate), EC 4.2.1.20
   C'-(3-Indolyl)-glycerol 3-phosphate + L-Serine -> Glyceraldehyde 3-phosphate + H2O + L-Tryptophan  (cytosol)
   Genes: WP_039123413.1 and WP_096334697.1

13. Tryptophan synthase (indoleglycerol phosphate), EC 4.2.1.20
   C'-(3-Indolyl)-glycerol 3-phosphate -> Glyceraldehyde 3-phosphate + Indole  (cytosol)
   Genes: WP_039123413.1 and WP_096334697.1

14. Tryptophan synthase (indole), EC 4.2.1.20
   Indole + L-Serine -> H2O + L-Tryptophan  (cytosol)
   Genes: WP_039123413.1 and WP_096334697.1

15. Phenylalanine transaminase, EC 2.6.1.9
   2-Oxoglutarate + L-Phenylalanine <-> L-Glutamate + Phenylpyruvate  (cytosol)
   Genes: WP_039123958.1 or WP_039124080.1 or WP_039124927.1

16. Tyrosine transaminase, EC 2.6.1.1, 2.6.1.5, 2.6.1.57
   2-Oxoglutarate + L-Tyrosine <-> 3-(4-Hydroxyphenyl)pyruvate + L-Glutamate  (cytosol)
   Genes: WP_039123958.1 or WP_039124080.1 or WP_039124927.1

17. Chorismate mutase, EC 5.4.99.5
   Chorismate -> Prephenate  (cytosol)
   Genes: WP_039122931.1 or WP_039123304.1 or WP_039124394.1

18. Prephenate dehydrogenase, EC 1.3.1.12
   NAD+ + Prephenate -> 3-(4-Hydroxyphenyl)pyruvate + CO2 + NADH  (cytosol)
   Genes: WP_039123304.1

19. Prephenate dehydratase, EC 4.2.1.91
   H+ + Prephenate -> CO2 + H2O + Phenylpyruvate  (cytosol)
   Genes: WP_039124394.1

Genes: WP_039123330.1, WP_039124488.1, WP_039123334.1, WP_039122931.1, WP_039123304.1, WP_039124394.1, WP_039125654.1, WP_039124662.1, WP_039124904.1, WP_039125408.1, WP_039123268.1, WP_039123958.1, WP_039124080.1, WP_039124927.1, WP_039124222.1, WP_039123226.1, WP_039125818.1, WP_039123413.1, WP_096334697.1